Fatty acid biosynthesis in Niabella ginsenosidivorans

Class: Lipid metabolism. Proteins placed by automatic annotation (unreviewed entries).

Member: beta-ketoacyl-[acyl-carrier-protein] synthase III (EC 2.3.1.180). Genes: fabH (A8C56_04710, A0A1A9HZ70), fabH (A8C56_19205, A0A1A9I563)
  malonyl-[ACP] + acetyl-CoA + H(+) = 3-oxobutanoyl-[ACP] + CO2 + CoA [RHEA:12080]
Member: 3-oxoacyl-[acyl-carrier-protein] reductase (EC 1.1.1.100). Genes: A8C56_21085 (A0A1A9I6E4)
  a (3R)-hydroxyacyl-[ACP] + NADP(+) = a 3-oxoacyl-[ACP] + NADPH + H(+) [RHEA:17397]
Member: beta-ketoacyl-[acyl-carrier-protein] synthase I (EC 2.3.1.41); beta-ketoacyl-[acyl-carrier-protein] synthase II (EC 2.3.1.179). Genes: A8C56_00440 (A0A1A9HWM9), A8C56_20085 (A0A1A9I5L1)
  a fatty acyl-[ACP] + malonyl-[ACP] + H(+) = a 3-oxoacyl-[ACP] + holo-[ACP] + CO2 [RHEA:22836]
  (9Z)-hexadecenoyl-[ACP] + malonyl-[ACP] + H(+) = 3-oxo-(11Z)-octadecenoyl-[ACP] + holo-[ACP] + CO2 [RHEA:55040]
Other members. Genes: acpP (A8C56_20090, A0A1A9I5N2), A8C56_16225 (A0A1A9I6G8)
